# Phytohormone action > abscisic acid > perception and signalling > signal transducer (SDIR1)

Organism: Magnolia biondii
Source: MapMan bin assignment (PLAZA 5.0)

Genes assigned to this bin (1):
- MBI05_g29687_MAGBIO

Identifier: 11.1.2.5
Parent bin: Phytohormone action > abscisic acid > perception and signalling
